Pectin degradation in Celeribacter marinus

Class: Glycan metabolism. Proteins placed by automatic annotation (unreviewed entries).

Sub-pathway: 2-dehydro-3-deoxy-D-gluconate from pectin
Step 1 of 5: pectinesterase (EC 3.1.1.11). Genes: IMCC12053_3087 (A0A0N9ZJY2)
  [(1->4)-alpha-D-galacturonosyl methyl ester](n) + n H2O = [(1->4)-alpha-D-galacturonosyl](n) + n methanol + n H(+) [RHEA:22380]
Step 4 of 5: 5-dehydro-4-deoxy-D-glucuronate isomerase (EC 5.3.1.17). Genes: kduI (IMCC12053_257, A0A0N9ZF48)
  5-dehydro-4-deoxy-D-glucuronate = 3-deoxy-D-glycero-2,5-hexodiulosonate [RHEA:23896]
